Organism: Geoalkalibacter ferrihydriticus DSM 17813. Proteins placed by automatic annotation (unreviewed entries).

Sub-pathway: chorismate from D-erythrose 4-phosphate and phosphoenolpyruvate
Step 1 of 7: 3-deoxy-7-phosphoheptulonate synthase (EC 2.5.1.54). Genes: GFER_15625 (A0A0C2EAI2)
  D-erythrose 4-phosphate + phosphoenolpyruvate + H2O = 7-phospho-2-dehydro-3-deoxy-D-arabino-heptonate + phosphate [RHEA:14717]
Step 2 of 7: 3-dehydroquinate synthase (EC 4.2.3.4). Genes: aroB (GFER_07340, A0A0C2HPL8)
  7-phospho-2-dehydro-3-deoxy-D-arabino-heptonate = 3-dehydroquinate + phosphate [RHEA:21968]
Step 3 of 7: 3-dehydroquinate dehydratase (EC 4.2.1.10). Genes: aroQ (GFER_07325, A0A0C2HVY0)
  3-dehydroquinate = 3-dehydroshikimate + H2O [RHEA:21096]
Step 4 of 7: shikimate dehydrogenase (NADP(+)) (EC 1.1.1.25). Genes: aroE (GFER_07440, A0A0C2HPN2)
  shikimate + NADP(+) = 3-dehydroshikimate + NADPH + H(+) [RHEA:17737]
Step 5 of 7: shikimate kinase (EC 2.7.1.71). Genes: aroK (GFER_07345, A0A0C2HIM8)
  shikimate + ATP = 3-phosphoshikimate + ADP + H(+) [RHEA:13121]
Step 6 of 7: 3-phosphoshikimate 1-carboxyvinyltransferase (EC 2.5.1.19). Genes: aroA (GFER_10710, A0A0C2HI07)
  3-phosphoshikimate + phosphoenolpyruvate = 5-O-(1-carboxyvinyl)-3-phosphoshikimate + phosphate [RHEA:21256]
Step 7 of 7: chorismate synthase (EC 4.2.3.5). Genes: aroC (GFER_10040, A0A0C2HNI9)
  5-O-(1-carboxyvinyl)-3-phosphoshikimate = chorismate + phosphate [RHEA:21020]

Pathway: chorismate biosynthesis (metabolic intermediate biosynthesis) in Geoalkalibacter ferrihydriticus DSM 17813.
